Hypericibacter-adhaerens (paromita98/RECONSTRUCTION-OF-GENOME-SCALE-METABOLIC-MODEL): UMP biosynthesis I
Organism: Hypericibacter adhaerens
11 reactions and 5 genes.

1. hydrogen-carbonate:L-glutamine amido-ligase (ADP-forming, carbamate-phosphorylating), EC 6.3.5.5, 2.7.2.9
   H2O + 2 ATP + L-Glutamine + H2CO3 -> Phosphate + 2 H+ + 2 ADP + L-Glutamate + Carbamoylphosphate  (cytosol)
   Genes: NZ_CP042582_1_1129894_1126742 and NZ_CP042582_1_1131687_1130548
   KEGG R00575; MetaNetX MNXR96485

2. Carbamoyl-phosphate:L-aspartate carbamoyltransferase, EC 2.1.3.2
   Carbamoylphosphate + L-Aspartate <-> Phosphate + H+ + N-Carbamoyl-L-aspartate  (cytosol)
   KEGG R01397; MetaNetX MNXR96080

3. (S)-Dihydroorotate amidohydrolase, EC 3.5.2.3
   H2O + S-Dihydroorotate <-> H+ + N-Carbamoyl-L-aspartate  (cytosol)
   Genes: NZ_CP042582_1_3436600_3437859
   KEGG R01993; MetaNetX MNXR97428

4. rxn07456, EC 6.3.5.5, 2.7.2.9
   NH3 + 2 ATP + H2CO3 -> Phosphate + 2 H+ + 2 ADP + Carbamoylphosphate  (cytosol)
   Genes: NZ_CP042582_1_1129894_1126742 and NZ_CP042582_1_1131687_1130548
   KEGG R07641; MetaNetX MNXR96486

5. (S)-dihydroorotate:quinone oxidoreductase, EC 1.3.5.2
   S-Dihydroorotate + Ubiquinone-8 -> Orotate + Ubiquinol-8  (cytosol)
   Genes: NZ_CP042582_1_4781305_4780262

6. Orotidine-5'-phosphate:diphosphate phospho-alpha-D-ribosyl-transferase, EC 2.4.2.10
   PRPP + Orotate -> PPi + H+ + Orotidylic acid  (cytosol)
   KEGG R01870; MetaNetX MNXR102231

7. orotidine-5'-phosphate carboxy-lyase (UMP-forming), EC 4.1.1.23
   H+ + Orotidylic acid -> CO2 + UMP  (cytosol)
   Genes: NZ_CP042582_1_229604_228903
   KEGG R00965; MetaNetX MNXR102190

8. 5-fluorouridine monophosphate:diphosphate phospho-alpha-D-ribosyl-transferase, EC 2.4.2.10
   PRPP + 5-FU -> PPi + 5-Fluorouridine monophosphate  (cytosol)
   KEGG R08231; MetaNetX MNXR95071

9. dihydroorotate dehydrogenase, EC 1.3.5.2
   S-Dihydroorotate + Menaquinone 7 -> Orotate + mql7  (cytosol)
   Genes: NZ_CP042582_1_4781305_4780262

10. dihydroorotate dehydrogenase, EC 1.3.5.2
   S-Dihydroorotate + methylmenaquinone 7 -> Orotate + methymenaquinol 7  (cytosol)
   Genes: NZ_CP042582_1_4781305_4780262

11. (S)-dihydroorotate:quinone oxidoreductase, EC 1.3.5.2
   S-Dihydroorotate + Chinone -> Orotate + Quinol  (cytosol)
   Genes: NZ_CP042582_1_4781305_4780262